UDP-N-acetyl-alpha-D-glucosamine biosynthesis in Clostridium manihotivorum

Class: Nucleotide-sugar biosynthesis. Proteins placed by automatic annotation (unreviewed entries).

Sub-pathway: UDP-N-acetyl-alpha-D-glucosamine from N-acetyl-alpha-D-glucosamine 1-phosphate
Step 1 of 1: UDP-N-acetylglucosamine diphosphorylase (EC 2.7.7.23); glucosamine-1-phosphate N-acetyltransferase (EC 2.3.1.157). Genes: glmU (C1I91_03045, A0A410DNW5)
  N-acetyl-alpha-D-glucosamine 1-phosphate + UTP + H(+) = UDP-N-acetyl-alpha-D-glucosamine + diphosphate [RHEA:13509]
  alpha-D-glucosamine 1-phosphate + acetyl-CoA = N-acetyl-alpha-D-glucosamine 1-phosphate + CoA + H(+) [RHEA:13725]
